Regulon: LOC104804217 targets
Species: Tarenaya hassleriana
Database: PlantRegMap
Product: myb family transcription factor EFM-like
Method: promoter scan with the factor's binding motif, no further support

Genes with the motif in their promoter (455):
LOC104798333, LOC104798351, LOC104798493, LOC104798562, LOC104798674, LOC104798724, LOC104798758, LOC104798804, LOC104798805, LOC104798810, LOC104798857, LOC104798888, LOC104798917, LOC104798951, LOC104799012, LOC104799044, LOC104799173, LOC104799198, LOC104799365, LOC104799401, LOC104799477, LOC104799478, LOC104799530, LOC104799576, LOC104799586,
LOC104799665, LOC104799668, LOC104799706, LOC104799707, LOC104799730, LOC104799741, LOC104799747, LOC104799886, LOC104800021, LOC104800022, LOC104800041, LOC104800057, LOC104800070, LOC104800175, LOC104800198, LOC104800243, LOC104800358, LOC104800505, LOC104800538, LOC104800571, LOC104800574, LOC104800743, LOC104800866, LOC104800905, LOC104800913,
LOC104800968, LOC104800981, LOC104801019, LOC104801020, LOC104801103, LOC104801155, LOC104801187, LOC104801229, LOC104801265, LOC104801727, LOC104801728, LOC104801924, LOC104802019, LOC104802103, LOC104802193, LOC104802409, LOC104802459, LOC104802569, LOC104802616, LOC104802650, LOC104802751, LOC104802762, LOC104802845, LOC104803000, LOC104803005,
LOC104803017, LOC104803077, LOC104803118, LOC104803139, LOC104803211, LOC104803267, LOC104803340, LOC104803467, LOC104803471, LOC104803488, LOC104803545, LOC104803647, LOC104803709, LOC104803769, LOC104803837, LOC104803951, LOC104804096, LOC104804180, LOC104804309, LOC104804393, LOC104804400, LOC104804484, LOC104804534, LOC104804662, LOC104804728,
LOC104804730, LOC104804800, LOC104804808, LOC104804809, LOC104804812, LOC104804814, LOC104805100, LOC104805102, LOC104805167, LOC104805442, LOC104805504, LOC104805545, LOC104805573, LOC104805635, LOC104805701, LOC104805993, LOC104805995, LOC104806124, LOC104806178, LOC104806208, LOC104806339, LOC104806427, LOC104806530, LOC104806704, LOC104806709,
LOC104806845, LOC104806885, LOC104806908, LOC104807029, LOC104807281, LOC104807388, LOC104807400, LOC104807425, LOC104807441, LOC104807547, LOC104807608, LOC104807632, LOC104807706, LOC104807751, LOC104807770, LOC104807920, LOC104807933, LOC104807961, LOC104807971, LOC104808013, LOC104808016, LOC104808017, LOC104808151, LOC104808167, LOC104808193,
LOC104808195, LOC104808201, LOC104808219, LOC104808240, LOC104808319, LOC104808342, LOC104808370, LOC104808537, LOC104808549, LOC104808605, LOC104808662, LOC104808703, LOC104808752, LOC104808754, LOC104808808, LOC104808901, LOC104809131, LOC104809191, LOC104809231, LOC104809343, LOC104809411, LOC104809564, LOC104809753, LOC104809766, LOC104809769,
LOC104809815, LOC104809819, LOC104809822, LOC104809922, LOC104810000, LOC104810060, LOC104810107, LOC104810219, LOC104810250, LOC104810257, LOC104810282, LOC104810286, LOC104810320, LOC104810340, LOC104810367, LOC104810432, LOC104810441, LOC104810478, LOC104810484, LOC104810495, LOC104810530, LOC104810616, LOC104810749, LOC104810757, LOC104810814,
LOC104810839, LOC104810956, LOC104811065, LOC104811066, LOC104811093, LOC104811371, LOC104811442, LOC104811473, LOC104811555, LOC104811576, LOC104811584, LOC104811646, LOC104811663, LOC104811674, LOC104811744, LOC104812015, LOC104812030, LOC104812031, LOC104812034, LOC104812103, LOC104812106, LOC104812136, LOC104812242, LOC104812243, LOC104812357,
LOC104812368, LOC104812401, LOC104812405, LOC104812430, LOC104812475, LOC104812526, LOC104812545, LOC104812570, LOC104812591, LOC104812601, LOC104812667, LOC104812855, LOC104812921, LOC104813180, LOC104813236, LOC104813287, LOC104813421, LOC104813430, LOC104813442, LOC104813474, LOC104813539, LOC104813564, LOC104813610, LOC104813636, LOC104813808,
LOC104813825, LOC104813861, LOC104813914, LOC104813986, LOC104814005, LOC104814009, LOC104814087, LOC104814135, LOC104814158, LOC104814200, LOC104814224, LOC104814274, LOC104814423, LOC104814622, LOC104814683, LOC104814718, LOC104814796, LOC104814802, LOC104814812, LOC104814929, LOC104814953, LOC104814998, LOC104815041, LOC104815043, LOC104815230,
LOC104815332, LOC104815460, LOC104815490, LOC104815564, LOC104815665, LOC104815775, LOC104815788, LOC104815826, LOC104815846, LOC104815975, LOC104816142, LOC104816215, LOC104816264, LOC104816297, LOC104816303, LOC104816414, LOC104816549, LOC104816561, LOC104816611, LOC104816669, LOC104816763, LOC104816785, LOC104816788, LOC104816937, LOC104816941,
LOC104817024, LOC104817044, LOC104817145, LOC104817180, LOC104817202, LOC104817294, LOC104817302, LOC104817465, LOC104817569, LOC104817584, LOC104817839, LOC104817841, LOC104817887, LOC104817993, LOC104818149, LOC104818205, LOC104818224, LOC104818281, LOC104818434, LOC104818449, LOC104818505, LOC104818539, LOC104818551, LOC104818634, LOC104818635,
LOC104818684, LOC104818705, LOC104818713, LOC104818878, LOC104818921, LOC104818961, LOC104819041, LOC104819179, LOC104819213, LOC104819229, LOC104819259, LOC104819318, LOC104819363, LOC104819481, LOC104819868, LOC104820003, LOC104820094, LOC104820131, LOC104820351, LOC104820686, LOC104820702, LOC104820775, LOC104820807, LOC104820821, LOC104820827,
LOC104820895, LOC104820917, LOC104820918, LOC104820929, LOC104820931, LOC104820942, LOC104820958, LOC104821281, LOC104821354, LOC104821355, LOC104821660, LOC104821672, LOC104821711, LOC104821774, LOC104821853, LOC104821884, LOC104821925, LOC104821929, LOC104821959, LOC104821993, LOC104822232, LOC104822305, LOC104822320, LOC104822387, LOC104822518,
LOC104822531, LOC104822533, LOC104822547, LOC104822570, LOC104822583, LOC104822672, LOC104822709, LOC104822888, LOC104822901, LOC104822903, LOC104822961, LOC104822995, LOC104823004, LOC104823088, LOC104823128, LOC104823151, LOC104823222, LOC104823302, LOC104823366, LOC104823467, LOC104823493, LOC104823531, LOC104823544, LOC104823781, LOC104823802,
LOC104823814, LOC104823817, LOC104823838, LOC104823892, LOC104823895, LOC104823924, LOC104824003, LOC104824211, LOC104824653, LOC104824761, LOC104824870, LOC104825074, LOC104825298, LOC104825309, LOC104825581, LOC104825614, LOC104825627, LOC104825717, LOC104825867, LOC104825892, LOC104825990, LOC104826053, LOC104826059, LOC104826133, LOC104826176,
LOC104826347, LOC104826410, LOC104826456, LOC104826481, LOC104826635, LOC104826787, LOC104826855, LOC104826980, LOC104826985, LOC104827044, LOC104827059, LOC104827060, LOC104827075, LOC104827143, LOC104827217, LOC104827219, LOC104827436, LOC104827439, LOC104827535, LOC104827701, LOC104827711, LOC104827727, LOC104827732, TRNAC-GCA, TRNAD-GUC,
TRNAF-GAA, TRNAG-GCC, TRNAS-UGA, TRNAT-CGU, TRNAY-GUA
